A KEGG organism pathway
Organism: Leadbetterella byssophila (Prokaryotes > Bacteria > Bacteroidota > Leadbetterella)
Projected from a reference pathway through KEGG orthologs, so not all of it need apply to this organism.

Genes:
* Lbys_0939: RNA polymerase, sigma 70 subunit, RpoD subfamily [K03086]
* Lbys_0746: RNA polymerase, sigma 54 subunit, RpoN/SigL [K03092]

The pathway described above: Flagellar assembly - Leadbetterella byssophila
KEGG pathway lby02040
Class: Cellular Processes > Cell motility
